A KEGG organism pathway
Organism: Semicossyphus pulcher (California sheephead) (Eukaryotes > Animals > Fishes > other Teleostei)
Projected from a reference pathway through KEGG orthologs, so not all of it need apply to this organism.

Reactions:
* Phenylpyruvate <=> L-Phenylalanine. L-Phenylalanine + 2-Oxoglutarate <=> Phenylpyruvate + L-Glutamate (R00694, EC 2.6.1.1, 2.6.1.5). Catalysed by tyrosine aminotransferase: tat (138612726); aspartate aminotransferase, cytoplasmic: got1 (138588461), 138594889, got1l1 (138610012); aspartate aminotransferase, mitochondrial: got2b (138588981).
* Phenylpyruvate => 2-Hydroxyphenylacetate. Phenylpyruvate + Oxygen <=> 2-Hydroxyphenylacetate + CO2 (R01372, EC 1.13.11.27). Catalysed by 4-hydroxyphenylpyruvate dioxygenase: hpda (138603759), 138610560.
* Phenylacetaldehyde <=> Phenylacetic acid. Phenylacetaldehyde + NAD+ + H2O <=> Phenylacetic acid + NADH + H+ (R02536, EC 1.2.1.5). Catalysed by aldehyde dehydrogenase (NAD(P)+): aldh3b1 (138604072), aldh3b4 (138610783).
* Phenylacetaldehyde <=> Phenylacetic acid. Phenylacetaldehyde + NADP+ + H2O <=> Phenylacetic acid + NADPH + H+ (R02537, EC 1.2.1.5). Catalysed by aldehyde dehydrogenase (NAD(P)+): aldh3b1, aldh3b4.
* Phenylpyruvate <=> 2-Hydroxy-3-phenylpropenoate (R01378, EC 5.3.2.1). Catalysed by phenylpyruvate tautomerase: mif (138598230).
* L-Phenylalanine => Phenethylamine. L-Phenylalanine <=> Phenethylamine + CO2 (R00699, EC 4.1.1.28). Catalysed by aromatic-L-amino-acid/L-tryptophan decarboxylase: ddc (138584447).
* Phenethylamine <=> Phenylacetaldehyde. Phenethylamine + Oxygen + H2O <=> Phenylacetaldehyde + Ammonia + Hydrogen peroxide (R02613, EC 1.4.3.21, 1.4.3.4). Catalysed by monoamine oxidase: maoa (138592519), 138605228; primary-amine oxidase: 138602982.
* L-Phenylalanine => L-Tyrosine. Tetrahydrobiopterin + L-Phenylalanine + Oxygen <=> Dihydrobiopterin + L-Tyrosine + H2O (R01795, EC 1.14.16.1). Catalysed by phenylalanine-4-hydroxylase: pah (138599284).

The pathway described above: Phenylalanine metabolism - Semicossyphus pulcher (California sheephead)
KEGG pathway spul00360
Class: Metabolism > Amino acid metabolism
